CDP-diacylglycerol biosynthesis in Vibrio mimicus

Class: Phospholipid metabolism. Proteins placed by automatic annotation (unreviewed entries).

Sub-pathway: CDP-diacylglycerol from sn-glycerol 3-phosphate
Step 1 of 3: glycerol-3-phosphate 1-O-acyltransferase (EC 2.3.1.15). Genes: plsB (AL544_013165, A0A2J9UZL3)
  sn-glycerol 3-phosphate + an acyl-CoA = a 1-acyl-sn-glycero-3-phosphate + CoA [RHEA:15325]
Step 2 of 3: 1-acylglycerol-3-phosphate O-acyltransferase (EC 2.3.1.51). Genes: AL544_011640 (A0A2J9UYX2)
  a 1-acyl-sn-glycero-3-phosphate + an acyl-CoA = a 1,2-diacyl-sn-glycero-3-phosphate + CoA [RHEA:19709]
Step 3 of 3: phosphatidate cytidylyltransferase (EC 2.7.7.41). Genes: AL544_008745 (A0A1D8S9Y3), AL544_010350 (A0A2J9UY56)
  a 1,2-diacyl-sn-glycero-3-phosphate + CTP + H(+) = a CDP-1,2-diacyl-sn-glycerol + diphosphate [RHEA:16229]
